Peroxisome - Fibrella aestuarina
KEGG pathway fae04146
Organism: Fibrella aestuarina (Prokaryotes > Bacteria > Bacteroidota > Fibrella)
The steps and any description are KEGG's general ones. This genome's genes are matched to them by orthology.
Class: Cellular Processes > Transport and catabolism

Genes
  FAES_4438: AMP-dependent synthetase and ligase [K01897; EC 6.2.1.3]
  FAES_5067: AMP-dependent synthetase and ligase [K01897; EC 6.2.1.3]
  FAES_1546: isocitrate dehydrogenase, NADP-dependent [K00031; EC 1.1.1.42]
  FAES_1787: isocitrate dehydrogenase [K00031; EC 1.1.1.42]
  FAES_1944: Hydroxymethylglutaryl-CoA lyase [K01640; EC 4.1.3.4]
  katA (FAES_pFAES01001): catalase [K03781; EC 1.11.1.6]
  FAES_0284: Superoxide dismutase [K04564; EC 1.15.1.1]
  sodA (FAES_2851): superoxide dismutase, Fe-Mn family [K04564; EC 1.15.1.1]
